UMP biosynthesis via de novo pathway in Skermanella aerolata

Class: Pyrimidine metabolism. Proteins placed by automatic annotation (unreviewed entries).

Sub-pathway: (S)-dihydroorotate from bicarbonate
Step 1 of 3: carbamoyl-phosphate synthase (glutamine-hydrolyzing) (EC 6.3.5.5); glutaminase (EC 3.5.1.2). Genes: carA (SAE02_30580, A0A512DRR9)
  hydrogencarbonate + L-glutamine + 2 ATP + H2O = carbamoyl phosphate + L-glutamate + 2 ADP + phosphate + 2 H(+) [RHEA:18633]
  L-glutamine + H2O = L-glutamate + NH4(+) [RHEA:15889]
Step 1 of 3: carbamoyl-phosphate synthase (glutamine-hydrolyzing) (EC 6.3.5.5); carbamoyl-phosphate synthase (ammonia) (EC 6.3.4.16). Genes: carB (SAE02_46400, A0A512DVK3)
  hydrogencarbonate + L-glutamine + 2 ATP + H2O = carbamoyl phosphate + L-glutamate + 2 ADP + phosphate + 2 H(+) [RHEA:18633]
  hydrogencarbonate + NH4(+) + 2 ATP = carbamoyl phosphate + 2 ADP + phosphate + 2 H(+) [RHEA:18029]
Step 2 of 3: aspartate carbamoyltransferase (EC 2.1.3.2). Genes: SAE02_48670 (A0A512DW63)
  carbamoyl phosphate + L-aspartate = N-carbamoyl-L-aspartate + phosphate + H(+) [RHEA:20013]
Step 3 of 3: dihydroorotase (EC 3.5.2.3). Genes: pyrC (SAE02_43230, A0A512DUP8)
  (S)-dihydroorotate + H2O = N-carbamoyl-L-aspartate + H(+) [RHEA:24296]

Sub-pathway: orotate from (S)-dihydroorotate (quinone route)
Step 1 of 1: dihydroorotate dehydrogenase (quinone) (EC 1.3.5.2). Genes: pyrD (SAE02_14130, A0A512DLD6)
  (S)-dihydroorotate + a quinone = orotate + a quinol [RHEA:30187]

Sub-pathway: UMP from orotate
Step 1 of 2: orotate phosphoribosyltransferase (EC 2.4.2.10). Genes: pyrE (SAE02_43240, A0A512DUP3)
  orotidine 5'-phosphate + diphosphate = orotate + 5-phospho-alpha-D-ribose 1-diphosphate [RHEA:10380]
Step 2 of 2: orotidine-5'-phosphate decarboxylase (EC 4.1.1.23). Genes: pyrF (SAE02_26950, A0A512DPY6)
  orotidine 5'-phosphate + H(+) = UMP + CO2 [RHEA:11596]
